S-adenosyl-L-methionine biosynthesis in Amphibacillus xylanus NBRC 15112

Class: Amino-acid biosynthesis. Proteins placed by automatic annotation (unreviewed entries).

Sub-pathway: S-adenosyl-L-methionine from L-methionine
Step 1 of 1: methionine adenosyltransferase (EC 2.5.1.6). Genes: metK (AXY_08620, K0IX79)
  L-methionine + ATP + H2O = S-adenosyl-L-methionine + phosphate + diphosphate [RHEA:21080]
